Coenzyme A biosynthesis in Aliishimia ponticola

Class: Cofactor biosynthesis. Proteins placed by automatic annotation (unreviewed entries).

Sub-pathway: CoA from (R)-pantothenate
Step 1 of 5: pantothenate kinase (EC 2.7.1.33). Genes: coaX (E4Z66_05290, A0A4V3XL03)
  (R)-pantothenate + ATP = (R)-4'-phosphopantothenate + ADP + H(+) [RHEA:16373]
Step 3 of 5: phosphopantothenoylcysteine decarboxylase (EC 4.1.1.36); phosphopantothenate--cysteine ligase (CTP) (EC 6.3.2.5). Genes: coaBC (E4Z66_15565, A0A4S4NGN6)
  N-[(R)-4-phosphopantothenoyl]-L-cysteine + H(+) = (R)-4'-phosphopantetheine + CO2 [RHEA:16793]
  (R)-4'-phosphopantothenate + L-cysteine + CTP = N-[(R)-4-phosphopantothenoyl]-L-cysteine + CMP + diphosphate + H(+) [RHEA:19397]
Step 4 of 5: pantetheine-phosphate adenylyltransferase (EC 2.7.7.3). Genes: coaD (E4Z66_01920, A0A4S4NFI7)
  (R)-4'-phosphopantetheine + ATP + H(+) = 3'-dephospho-CoA + diphosphate [RHEA:19801]
Step 5 of 5: dephospho-CoA kinase (EC 2.7.1.24). Genes: coaE (E4Z66_16835, A0A4S4N694)
  3'-dephospho-CoA + ATP = ADP + CoA + H(+) [RHEA:18245]
